Secondary metabolism > terpenoids > methylerythritol phosphate (MEP) pathway > 4-hydroxy-3-methylbut-2-enyl diphosphate synthase
Prasinoderma coloniale, MapMan bin assignment (PLAZA 5.0)

Identifier: 9.1.2.7
Parent bin: Secondary metabolism > terpenoids > methylerythritol phosphate (MEP) pathway

Genes assigned to this bin (1):
- PRCOL_00002263
